A KEGG organism pathway
Organism: Giardia lamblia (Eukaryotes > Protists > Metamonada > Diplomonads)
Genes are placed on KEGG's reference pathway by orthology. The organism may not use every step.

[Reaction sequence 1 (genes listed for only part of it)]
(1) D-Mannose => D-Mannose 6-phosphate. Reaction R01326. No gene is listed for this step.
(2) D-Mannose 6-phosphate <=> D-Mannose 1-phosphate (R01818, EC 5.4.2.8). Catalysed by phosphomannomutase: GL50803_0016069.
(3) D-Mannose 1-phosphate => GDP-mannose. GTP + D-Mannose 1-phosphate <=> Diphosphate + GDP-mannose (R00885, EC 2.7.7.13). Catalysed by mannose-1-phosphate guanylyltransferase: GL50803_0016598.

[Further reactions]
D-Fructose 6-phosphate <=> D-Fructose 1,6-bisphosphate. Diphosphate + D-Fructose 6-phosphate <=> Orthophosphate + D-Fructose 1,6-bisphosphate (R00764, EC 2.7.1.90). Catalysed by diphosphate-dependent phosphofructokinase: GL50803_0014993.
D-Fructose 1,6-bisphosphate <=> D-Glyceraldehyde 3-phosphate. D-Fructose 1,6-bisphosphate <=> Glycerone phosphate + D-Glyceraldehyde 3-phosphate (R01068, EC 4.1.2.13). Catalysed by fructose-bisphosphate aldolase, class II: GL50803_0011043.
D-Glyceraldehyde 3-phosphate <=> Glycerone phosphate (R01015, EC 5.3.1.1). Catalysed by triosephosphate isomerase (TIM): GL50803_0093938.
D-Fructose 1-phosphate <=> Glycerone phosphate + D-Glyceraldehyde (R02568, EC 4.1.2.13). Catalysed by fructose-bisphosphate aldolase, class II: GL50803_0011043.
ADP-mannose => D-Mannose 1-phosphate. ADP-mannose + H2O <=> AMP + D-Mannose 1-phosphate (R02677, EC 3.6.1.21). Catalysed by ADP-sugar diphosphatase: GL50803_004204.
D-Allose 6-phosphate <=> D-Allulose 6-phosphate (R09030, EC 5.3.1.6). Catalysed by ribose 5-phosphate isomerase B: GL50803_0027614.

[Compounds on the reference map, across all species]
D-Fructose 6-phosphate; D-Fructose; GDP-mannose; Glycerone phosphate; D-Glyceraldehyde 3-phosphate; D-Mannose; (S)-Lactate; L-Sorbose; alpha-D-Glucose; D-Mannose 6-phosphate; GDP-L-fucose; D-Fructose 1,6-bisphosphate; Mannitol; (S)-Lactaldehyde; Mannan; L-Rhamnose; D-Glyceraldehyde; D-Mannose 1-phosphate; D-Mannitol 1-phosphate; beta-D-Fructose 2,6-bisphosphate; D-Sorbitol; L-Rhamnulose; GDP-D-mannuronate; L-Fucose; D-Fructose 1-phosphate; Sorbitol 6-phosphate; L-Fuculose 1-phosphate; L-Rhamnulose 1-phosphate; GDP-4-dehydro-6-deoxy-D-mannose; Fructan; D-Allose; L-Fuconate; L-Fuculose; (Alginate)n; L-Rhamnonate; L-Rhamnofuranose; 1,4-beta-D-Mannan; Sorbose 1-phosphate; D-Allose 6-phosphate; GDP-6-deoxy-D-talose; L-Fucose 1-phosphate; L-Rhamnono-1,4-lactone; GDP-6-deoxy-D-mannose; beta-D-Fructose 2-phosphate; 2-Dehydro-3-deoxy-L-fuconate; 2-Dehydro-3-deoxy-L-rhamnonate; (beta-D-Mannuronate)n; Oligouronide with 4-deoxy-alpha-L-erythro-hex-4-enopyranuronosyl group; ADP-mannose; 2-(alpha-D-Mannosyl)-3-phosphoglycerate; 2-O-(alpha-D-Mannosyl)-D-glycerate; L-Fucono-1,5-lactone; D-Allulose 6-phosphate; 2,4-Diketo-3-deoxy-L-fuconate; beta-L-Fucopyranose

This pathway is Fructose and mannose metabolism - Giardia lamblia.
KEGG pathway gla00051
Class: Metabolism > Carbohydrate metabolism

[Related pathways]
Glycolysis / Gluconeogenesis; Galactose metabolism; N-Glycan biosynthesis; Amino sugar and nucleotide sugar metabolism; Pyruvate metabolism
